Organism: Mobiluncus curtisii ATCC 43063. Proteins placed by automatic annotation (unreviewed entries).

Member: phosphoenolpyruvate carboxykinase (GTP) (EC 4.1.1.32). Genes: pckG (HMPREF0573_10801, D6ZK71)
  oxaloacetate + GTP = phosphoenolpyruvate + GDP + CO2 [RHEA:10388]
Member: glucose-6-phosphate isomerase (EC 5.3.1.9). Genes: pgi (HMPREF0573_10270, D6ZIP0)
  alpha-D-glucose 6-phosphate = beta-D-fructose 6-phosphate [RHEA:11816]
Member: triose-phosphate isomerase (EC 5.3.1.1). Genes: tpiA (HMPREF0573_11610, D6ZH21)
  D-glyceraldehyde 3-phosphate = dihydroxyacetone phosphate [RHEA:18585]

Pathway: gluconeogenesis (carbohydrate biosynthesis) in Mobiluncus curtisii ATCC 43063.
